A KEGG organism pathway
Organism: Telmatherina bonti
The steps and any description are KEGG's general ones. This genome's genes are matched to them by orthology.
Only part of this genome's gene assignments is listed here.

## Reactions
- D-Glyceraldehyde 3-phosphate <=> Glycerone phosphate (R01015, EC 5.3.1.1). Catalysed by triosephosphate isomerase (TIM): tpi1b (306756056), tpi1a (306769877).

Name of this pathway: Carbon fixation in photosynthetic organisms - Telmatherina bonti
KEGG pathway tbt00710
Class: Metabolism > Energy metabolism
